One subsystem of AGORA2 Capnocytophaga ochracea str Holt 25, a genome-scale metabolic model of Capnocytophaga ochracea str Holt 25, version 2.01: 12 reactions and 17 genes.

1. Carbamoyl-Phosphate Synthase (Glutamine-Hydrolysing), EC 6.3.5.5
   2 ATP + L-glutamine + H2O + Bicarbonate => 2 ADP + Carbamoyl phosphate + L-glutamate + 2 H+ + phosphate  (cytosol)
   Genes: 1125719.3.1609_1.peg or 1125719.3.743_4.peg
   Rhea 18636; KEGG R00575; MetaNetX MNXR96485

2. aspartate carbamoyltransferase, EC 2.1.3.2
   L-aspartate + Carbamoyl phosphate => N-Carbamoyl-L-aspartate + H+ + phosphate  (cytosol)
   Genes: 1125719.3.1749_5.peg
   Rhea 20016; KEGG R01397; MetaNetX MNXR96080

3. Dihydroorotase, EC 3.5.2.3
   (S)-dihydroorotate + H2O <=> N-Carbamoyl-L-aspartate + H+  (cytosol)
   Genes: 1125719.3.1181_6.peg or 1125719.3.1222_6.peg
   Rhea 24299; KEGG R01993; MetaNetX MNXR97428

4. CTP Synthase (Glutamine), EC 6.3.4.2
   ATP + L-glutamine + H2O + UTP => ADP + CTP + L-glutamate + 2 H+ + phosphate  (cytosol)
   Genes: 1125719.3.1114_19.peg
   Rhea 26429; KEGG R00573; MetaNetX MNXR96945

5. dihydoorotic acid dehydrogenase (quinone8), EC 1.3.5.2
   (S)-dihydroorotate + Ubiquinone-8 => Orotate + Ubiquinol-8  (cytosol)
   Genes: 1125719.3.40_7.peg
   MetaNetX MNXR68704

6. Orotidine-5-phosphate pyrophosphate phosphoribosyltransferase, EC 2.4.2.10
   Orotate + 5-Phospho-alpha-D-ribose 1-diphosphate => Orotidine 5-phosphate + Diphosphate  (cytosol)
   Genes: 1125719.3.1972_13.peg
   MetaNetX MNXR69599

7. Orotidine-5-Phosphate Decarboxylase, EC 4.1.1.23
   H+ + Orotidine 5-phosphate => CO2 + UMP  (cytosol)
   Genes: 1125719.3.393_14.peg
   Rhea 11599; KEGG R00965; MetaNetX MNXR102190

8. dihydroorotic acid (menaquinone-8), EC 1.3.5.2
   (S)-dihydroorotate + Menaquinone 8 => Menaquinol 8 + Orotate  (cytosol)
   Genes: 1125719.3.40_7.peg
   MetaNetX MNXR26702

9. Uridine Kinase (ATP:Uridine), EC 2.7.1.213, 2.7.1.48
   ATP + Uridine => ADP + H+ + UMP  (cytosol)
   Genes: HMPREF1319_RS03220 or WP_002672209.1
   KEGG R00964; MetaNetX MNXR105162

10. uridine kinase (GTP:Uridine), EC 2.7.1.48
   GTP + Uridine => GDP + H+ + UMP  (cytosol)
   Genes: HMPREF1319_RS03220 or WP_002672209.1
   KEGG R00968; MetaNetX MNXR105163

11. uridine kinase (ITP:Uridine), EC 2.7.1.48
   ITP(3-) + Uridine => H+ + IDP(3-) + UMP  (cytosol)
   Genes: HMPREF1319_RS03220 or WP_002672209.1
   KEGG R00970; MetaNetX MNXR105164

12. yUMP synthetase, EC 4.2.1.70
   alpha-D-Ribose 5-phosphate + uracil <=> H2O + Pseudouridine 5-phosphate  (cytosol)
   Genes: ((HMPREF1319_RS02210 or WP_034556243.1) and HMPREF1319_RS02005) or (unknown gene and (HMPREF1319_RS07765 or WP_002673907.1) and unknown gene and HMPREF1319_RS10350 and unknown genes
   MetaNetX MNXR70083

Genes: 1125719.3.1749_5.peg, 1125719.3.1609_1.peg, 1125719.3.743_4.peg, 1125719.3.1114_19.peg, 1125719.3.40_7.peg, 1125719.3.1181_6.peg, 1125719.3.1222_6.peg, 1125719.3.393_14.peg, 1125719.3.1972_13.peg, HMPREF1319_RS03220, WP_002672209.1, HMPREF1319_RS02210, WP_034556243.1, HMPREF1319_RS02005, HMPREF1319_RS07765, WP_002673907.1, HMPREF1319_RS10350

Subsystem: Pyrimidine synthesis